Organism: Acidovorax kalamii. Proteins placed by automatic annotation (unreviewed entries).

Member: aldose 1-epimerase (EC 5.1.3.3). Genes: CBY09_20465 (A0A235EHY7)
  alpha-D-glucose = beta-D-glucose [RHEA:10264]

Pathway: hexose metabolism (carbohydrate metabolism) in Acidovorax kalamii.
